Organism: Helicobacter valdiviensis. Proteins placed by automatic annotation (unreviewed entries).

Sub-pathway: AMP from IMP
Step 1 of 2: adenylosuccinate synthase (EC 6.3.4.4). Genes: purA (B6S12_06165, A0A2W6NG63)
  IMP + L-aspartate + GTP = N(6)-(1,2-dicarboxyethyl)-AMP + GDP + phosphate + 2 H(+) [RHEA:15753]
Step 2 of 2: adenylosuccinate lyase (EC 4.3.2.2). Genes: B6S12_06750 (A0A2W6MVB2)
  (2S)-2-[5-amino-1-(5-phospho-beta-D-ribosyl)imidazole-4-carboxamido]succinate = 5-amino-1-(5-phospho-beta-D-ribosyl)imidazole-4-carboxamide + fumarate [RHEA:23920]
  N(6)-(1,2-dicarboxyethyl)-AMP = fumarate + AMP [RHEA:16853]

Pathway: AMP biosynthesis via de novo pathway (purine metabolism) in Helicobacter valdiviensis.
